One subsystem of AGORA2 Clostridium saudiense JCC, a genome-scale metabolic model of Clostridium saudiense JCC, version 2.01: 12 reactions and 15 genes.

reaction | equation | compartment | EC | gene rule | PMID
ATP phosphoribosyltransferase | ATP + 5-Phospho-alpha-D-ribose 1-diphosphate → Diphosphate + 1-(5-Phosphoribosyl)-ATP | cytosol | 2.4.2.17 | Clostridium_saudiense_JCC.RAST.CDS.2665 or (Clostridium_saudiense_JCC.RAST.CDS.2666 and unknown gene) | -
phosphoribosyl-ATP pyrophosphatase | H2O + 1-(5-Phosphoribosyl)-ATP → H+ + Diphosphate + 1-(5-Phosphoribosyl)-AMP | cytosol | 3.6.1.31 | (Clostridium_saudiense_JCC.RAST.CDS.2658 or Clostridium_saudiense_JCC.RAST.CDS.2657) and Clostridium_saudiense_JCC.RAST.CDS.2658 | -
phosphoribosyl-AMP cyclohydrolase | H2O + 1-(5-Phosphoribosyl)-AMP → 1-(5-Phosphoribosyl)-5-[(5-phosphoribosylamino)methylideneamino]imidazole-4-carboxamide | cytosol | 3.5.4.19 | (Clostridium_saudiense_JCC.RAST.CDS.2658 or Clostridium_saudiense_JCC.RAST.CDS.2657) and Clostridium_saudiense_JCC.RAST.CDS.2658 | -
1-(5-phosphoribosyl)-5-[(5-phosphoribosylamino)methylideneamino)imidazole-4-carboxamide isomerase | 1-(5-Phosphoribosyl)-5-[(5-phosphoribosylamino)methylideneamino]imidazole-4-carboxamide ⇌ 5-[(5-phospho-1-deoxyribulos-1-ylamino)methylideneamino]-1-(5-phosphoribosyl)imidazole-4-carboxamide | cytosol | 5.3.1.16 | Clostridium_saudiense_JCC.RAST.CDS.2660 | -
Imidazole-glycerol-3-phosphate synthase | L-glutamine + 5-[(5-phospho-1-deoxyribulos-1-ylamino)methylideneamino]-1-(5-phosphoribosyl)imidazole-4-carboxamide → 5-Amino-1-(5-Phospho-D-ribosyl)imidazole-4-carboxamide + D-erythro-1-(Imidazol-4-yl)glycerol 3-phosphate + L-glutamate + H+ | cytosol | 2.4.2.- | Clostridium_saudiense_JCC.RAST.CDS.2661 and Clostridium_saudiense_JCC.RAST.CDS.2659 | -
imidazoleglycerol-phosphate dehydratase | D-erythro-1-(Imidazol-4-yl)glycerol 3-phosphate → H2O + 3-(Imidazol-4-yl)-2-oxopropyl phosphate | cytosol | 4.2.1.19 | Clostridium_saudiense_JCC.RAST.CDS.2662 | -
Histidinol-phosphate aminotransferase (EC 2.6.1.9) | 2-Oxoglutarate + L-Histidinol phosphate ⇌ L-glutamate + 3-(Imidazol-4-yl)-2-oxopropyl phosphate | cytosol | 2.6.1.9 | (Clostridium_saudiense_JCC.RAST.CDS.2145 or Clostridium_saudiense_JCC.RAST.CDS.2663) and Clostridium_saudiense_JCC.RAST.CDS.2145 | -
histidinol-phosphatase | H2O + L-Histidinol phosphate → L-Histidinol + phosphate | cytosol | 3.1.3.15 | Clostridium_saudiense_JCC.RAST.CDS.1389 or Clostridium_saudiense_JCC.RAST.CDS.590 | -
L-histidinol:NAD+ oxidoreductase | L-Histidinol + NAD+ ⇌ H+ + L-Histidinal + NADH | cytosol | - | Clostridium_saudiense_JCC.RAST.CDS.2664 | -
L-histidinal:NAD+ oxidoreductase | H2O + L-Histidinal + NAD+ → 2 H+ + L-histidine + NADH | cytosol | - | Clostridium_saudiense_JCC.RAST.CDS.2664 | -
Imidazole Acetaldeyde Dehydrogenase | H2O + imidazole-4-acetaldehyde + NAD+ → 2 H+ + imidazol-4-ylacetate + NADH | cytosol | 1.2.1.3 | Clostridium_saudiense_JCC.RAST.CDS.2638 | -
iad[c] amidohydrolase | H2O + Indole-3-acetamide → indole-3-acetate + Ammonium | cytosol | 3.5.1.4 | Clostridium_saudiense_JCC.RAST.CDS.2380 | -

Genes: Clostridium_saudiense_JCC.RAST.CDS.2665, Clostridium_saudiense_JCC.RAST.CDS.2666, Clostridium_saudiense_JCC.RAST.CDS.2664, Clostridium_saudiense_JCC.RAST.CDS.1389, Clostridium_saudiense_JCC.RAST.CDS.590, Clostridium_saudiense_JCC.RAST.CDS.2145, Clostridium_saudiense_JCC.RAST.CDS.2663, Clostridium_saudiense_JCC.RAST.CDS.2661, Clostridium_saudiense_JCC.RAST.CDS.2659, Clostridium_saudiense_JCC.RAST.CDS.2662, Clostridium_saudiense_JCC.RAST.CDS.2638, Clostridium_saudiense_JCC.RAST.CDS.2380, Clostridium_saudiense_JCC.RAST.CDS.2658, Clostridium_saudiense_JCC.RAST.CDS.2657, Clostridium_saudiense_JCC.RAST.CDS.2660

Subsystem: Histidine metabolism